# Lysine biosynthesis - Alloyangia pacifica
KEGG pathway ypac00300
Organism: Alloyangia pacifica (Prokaryotes > Bacteria > Alphaproteobacteria > Alloyangia)
Projected from a reference pathway through KEGG orthologs, so not all of it need apply to this organism.
Only part of this genome's gene assignments is listed here.
Class: Metabolism > Amino acid metabolism

## Lysine biosynthesis, succinyl-DAP pathway, aspartate => lysine (module M00016, complete in this genome)
(1) L-Aspartate => 4-Phospho-L-aspartate. ATP + L-Aspartate <=> ADP + 4-Phospho-L-aspartate (R00480, EC 2.7.2.4). Catalysed by aspartate kinase: CEW88_03340, CEW88_20780.
(2) 4-Phospho-L-aspartate => L-Aspartate 4-semialdehyde. L-Aspartate 4-semialdehyde + Orthophosphate + NADP+ <=> 4-Phospho-L-aspartate + NADPH + H+ (R02291, EC 1.2.1.11). Catalysed by aspartate-semialdehyde dehydrogenase: CEW88_01750.
(3) L-Aspartate 4-semialdehyde => (2S,4S)-4-Hydroxy-2,3,4,5-tetrahydrodipicolinate. L-Aspartate 4-semialdehyde + Pyruvate <=> (2S,4S)-4-Hydroxy-2,3,4,5-tetrahydrodipicolinate + H2O (R10147, EC 4.3.3.7). Catalysed by 4-hydroxy-tetrahydrodipicolinate synthase: CEW88_13850, CEW88_19295, CEW88_21440, CEW88_24205.
(4) (2S,4S)-4-Hydroxy-2,3,4,5-tetrahydrodipicolinate => 2,3,4,5-Tetrahydrodipicolinate. 2,3,4,5-Tetrahydrodipicolinate + NAD+ + H2O <=> (2S,4S)-4-Hydroxy-2,3,4,5-tetrahydrodipicolinate + NADH + H+ (R04198, EC 1.17.1.8). Catalysed by 4-hydroxy-tetrahydrodipicolinate reductase: CEW88_13910. Alternatively: 2,3,4,5-Tetrahydrodipicolinate + NADP+ + H2O <=> (2S,4S)-4-Hydroxy-2,3,4,5-tetrahydrodipicolinate + NADPH + H+ (R04199, EC 1.17.1.8). Catalysed by 4-hydroxy-tetrahydrodipicolinate reductase: CEW88_13910.
(5) 2,3,4,5-Tetrahydrodipicolinate => N-Succinyl-2-L-amino-6-oxoheptanedioate. Succinyl-CoA + 2,3,4,5-Tetrahydrodipicolinate + H2O <=> CoA + N-Succinyl-2-L-amino-6-oxoheptanedioate (R04365, EC 2.3.1.117). Catalysed by 2,3,4,5-tetrahydropyridine-2,6-dicarboxylate N-succinyltransferase: dapD (CEW88_01725).
(6) N-Succinyl-2-L-amino-6-oxoheptanedioate <=> N-Succinyl-LL-2,6-diaminoheptanedioate. N-Succinyl-LL-2,6-diaminoheptanedioate + 2-Oxoglutarate <=> N-Succinyl-2-L-amino-6-oxoheptanedioate + L-Glutamate (R04475, EC 2.6.1.17). Catalysed by acetylornithine/N-succinyldiaminopimelate aminotransferase: CEW88_04245.
(7) N-Succinyl-LL-2,6-diaminoheptanedioate => LL-2,6-Diaminoheptanedioate. N-Succinyl-LL-2,6-diaminoheptanedioate + H2O <=> Succinate + LL-2,6-Diaminoheptanedioate (R02734, EC 3.5.1.18). Catalysed by succinyl-diaminopimelate desuccinylase: CEW88_01955, CEW88_12690.
(8) LL-2,6-Diaminoheptanedioate <=> meso-2,6-Diaminoheptanedioate (R02735, EC 5.1.1.7). Catalysed by diaminopimelate epimerase: CEW88_02915.
(9) meso-2,6-Diaminoheptanedioate => L-Lysine. meso-2,6-Diaminoheptanedioate <=> L-Lysine + CO2 (R00451, EC 4.1.1.20). Catalysed by diaminopimelate decarboxylase: lysA (CEW88_01095).

## Further reactions
- N6-(L-1,3-Dicarboxypropyl)-L-lysine <=> L-Lysine. N6-(L-1,3-Dicarboxypropyl)-L-lysine + NAD+ + H2O <=> L-Lysine + 2-Oxoglutarate + NADH + H+ (R00715, EC 1.5.1.7). Catalysed by saccharopine dehydrogenase (NAD+, L-lysine forming): CEW88_14660.
- meso-2,6-Diaminoheptanedioate => UDP-N-acetylmuramoyl-L-alanyl-gamma-D-glutamyl-meso-2,6-diaminopimelate. ATP + UDP-N-acetylmuramoyl-L-alanyl-D-glutamate + meso-2,6-Diaminoheptanedioate <=> ADP + Orthophosphate + UDP-N-acetylmuramoyl-L-alanyl-gamma-D-glutamyl-meso-2,6-diaminopimelate (R02788, EC 6.3.2.13). Catalysed by UDP-N-acetylmuramoyl-L-alanyl-D-glutamate--2,6-diaminopimelate ligase: CEW88_05015.
- UDP-N-acetylmuramoyl-L-alanyl-gamma-D-glutamyl-meso-2,6-diaminopimelate => UDP-N-acetylmuramoyl-L-alanyl-D-glutamyl-6-carboxy-L-lysyl-D-alanyl-D-alanine. ATP + UDP-N-acetylmuramoyl-L-alanyl-gamma-D-glutamyl-meso-2,6-diaminopimelate + D-Alanyl-D-alanine <=> ADP + Orthophosphate + UDP-N-acetylmuramoyl-L-alanyl-D-glutamyl-6-carboxy-L-lysyl-D-alanyl-D-alanine (R04617, EC 6.3.2.10). Catalysed by UDP-N-acetylmuramoyl-tripeptide--D-alanyl-D-alanine ligase: CEW88_05020.
- L-Homoserine <=> L-Aspartate 4-semialdehyde. L-Homoserine + NAD+ <=> L-Aspartate 4-semialdehyde + NADH + H+ (R01773, EC 1.1.1.3). Catalysed by homoserine dehydrogenase: CEW88_09865.
- L-Homoserine <=> L-Aspartate 4-semialdehyde. L-Homoserine + NADP+ <=> L-Aspartate 4-semialdehyde + NADPH + H+ (R01775, EC 1.1.1.3). Catalysed by homoserine dehydrogenase: CEW88_09865.

## Modules complete in this genome
- Lysine biosynthesis, succinyl-DAP pathway, aspartate => lysine (M00016)
